# Folate transport and metabolism - Microcella alkaliphila
KEGG pathway malk04981
Organism: Microcella alkaliphila (Prokaryotes > Bacteria > Actinomycetota > Microcella)
Derived from the reference map by orthology, which does not show that the pathway is active here.
Class: Organismal Systems > Digestive system

Genes
* MalAC0309_0698: 5-formyltetrahydrofolate cyclo-ligase-related pr otein [K01934; EC 6.3.3.2]
* glyA (MalAC0309_0589): serine hydroxymethyltransferase [K00600; EC 2.1.2.1]
* MalAC0309_1789: putative homocysteine S-methyltransferase [K00547; EC 2.1.1.10]
